Pectin degradation in Chryseotalea sanaruensis

Class: Glycan metabolism. Proteins placed by automatic annotation (unreviewed entries).

Sub-pathway: 2-dehydro-3-deoxy-D-gluconate from pectin
Step 1 of 5: pectinesterase (EC 3.1.1.11). Genes: SanaruYs_02940 (A0A401U5C6), SanaruYs_02910 (A0A401U5L3)
  [(1->4)-alpha-D-galacturonosyl methyl ester](n) + n H2O = [(1->4)-alpha-D-galacturonosyl](n) + n methanol + n H(+) [RHEA:22380]
Step 4 of 5: 5-dehydro-4-deoxy-D-glucuronate isomerase (EC 5.3.1.17). Genes: kduI (SanaruYs_02820, A0A401U587)
  5-dehydro-4-deoxy-D-glucuronate = 3-deoxy-D-glycero-2,5-hexodiulosonate [RHEA:23896]
